Organism: Homo sapiens

Components:
DDX39A (ATP-dependent RNA helicase DDX39A, UniProt O00148)
SAP18 (Histone deacetylase complex subunit SAP18, UniProt O00422)
CASC3 (Protein CASC3, UniProt O15234)
EPB41L2 (Band 4.1-like protein 2, UniProt O43491)
KIF1C (Kinesin-like protein KIF1C, UniProt O43896)
ZC3H11A (Zinc finger CCCH domain-containing protein 11A, UniProt O75152)
PRPF40A (Pre-mRNA-processing factor 40 homolog A, UniProt O75400)
SRSF10 (Serine/arginine-rich splicing factor 10, UniProt O75494)
ZRANB2 (Zinc finger Ran-binding domain-containing protein 2, UniProt O95218)
U2AF2 (Splicing factor U2AF 65 kDa subunit, UniProt P26368)
NKTR (NK-tumor recognition protein, UniProt P30414)
EIF4A3 (Eukaryotic initiation factor 4A-III, UniProt P38919)
RBM25 (RNA-binding protein 25, UniProt P49756)
CLK1 (Dual specificity protein kinase CLK1, UniProt P49759)
CLK2 (Dual specificity protein kinase CLK2, UniProt P49760)
CLK3 (Dual specificity protein kinase CLK3, UniProt P49761)
MAGOH (Protein mago nashi homolog, UniProt P61326)
TRA2B (Transformer-2 protein homolog beta, UniProt P62995)
CSNK2A1 (Casein kinase II subunit alpha, UniProt P68400)
SARNP (SAP domain-containing ribonucleoprotein, UniProt P82979)
AKAP17A (A-kinase anchor protein 17A, UniProt Q02040)
SRSF11 (Serine/arginine-rich splicing factor 11, UniProt Q05519)
SRSF9 (Serine/arginine-rich splicing factor 9, UniProt Q13242)
PPIG (Peptidyl-prolyl cis-trans isomerase G, UniProt Q13427)
PRP4K (Serine/threonine-protein kinase PRP4 homolog, UniProt Q13523)
THOC5 (THO complex subunit 5, UniProt Q13769)
DDX39B (Spliceosome RNA helicase DDX39B, UniProt Q13838)
NOLC1 (Nucleolar and coiled-body phosphoprotein 1, UniProt Q14978)
RNPS1 (RNA-binding protein with serine-rich domain 1, UniProt Q15287)
SRSF7 (Serine/arginine-rich splicing factor 7, UniProt Q16629)
NCBP3 (Nuclear cap-binding protein subunit 3, UniProt Q53F19)
ARL6IP4 (ADP-ribosylation factor-like protein 6-interacting protein 4, UniProt Q66PJ3)
VIRMA (Protein virilizer homolog, UniProt Q69YN4)
THOC7 (THO complex subunit 7, UniProt Q6I9Y2)
JMJD6 (Bifunctional arginine demethylase and lysyl-hydroxylase JMJD6, UniProt Q6NYC1)
RSBN1L (Lysine-specific demethylase RSBN1L, UniProt Q6PCB5)
ZC3H14 (Zinc finger CCCH domain-containing protein 14, UniProt Q6PJT7)
NKAPD1 (Uncharacterized protein NKAPD1, UniProt Q6ZUT1)
RBBP6 (E3 ubiquitin-protein ligase RBBP6, UniProt Q7Z6E9)
PABPN1 (Polyadenylate-binding protein 2, UniProt Q86U42)
ALYREF (THO complex subunit 4, UniProt Q86V81)
ZC3H18 (Zinc finger CCCH domain-containing protein 18, UniProt Q86VM9)
THOC6 (THO complex subunit 6, UniProt Q86W42)
GPALPP1 (GPALPP motifs-containing protein 1, UniProt Q8IXQ4)
NKAP (NF-kappa-B-activating protein, UniProt Q8N5F7)
THOC2 (THO complex subunit 2, UniProt Q8NI27)
VANGL1 (Vang-like protein 1, UniProt Q8TAA9)
SNIP1 (Smad nuclear-interacting protein 1, UniProt Q8TAD8)
SREK1 (Splicing regulatory glutamine/lysine-rich protein 1, UniProt Q8WXA9)
THOC1 (THO complex subunit 1, UniProt Q96FV9)
NAF1 (H/ACA ribonucleoprotein complex non-core subunit NAF1, UniProt Q96HR8)
RSRC1 (Serine/Arginine-related protein 53, UniProt Q96IZ7)
THOC3 (THO complex subunit 3, UniProt Q96J01)
FYTTD1 (UAP56-interacting factor, UniProt Q96QD9)
SPEN (Msx2-interacting protein, UniProt Q96T58)
SRSF8 (Serine/arginine-rich splicing factor 8, UniProt Q9BRL6)
SRRT (Serrate RNA effector molecule homolog, UniProt Q9BXP5)
POLDIP3 (Polymerase delta-interacting protein 3, UniProt Q9BY77)
PNN (Pinin, UniProt Q9H307)
EPB41L1 (Band 4.1-like protein 1, UniProt Q9H4G0)
USP42 (Ubiquitin carboxyl-terminal hydrolase 42, UniProt Q9H9J4)
CWC22 (Pre-mRNA-splicing factor CWC22 homolog, UniProt Q9HCG8)
ZCCHC17 (Zinc finger CCHC domain-containing protein 17, UniProt Q9NP64)
ARGLU1 (Arginine and glutamate-rich protein 1, UniProt Q9NWB6)
CWC25 (Pre-mRNA-splicing factor CWC25 homolog, UniProt Q9NXE8)
BCLAF1 (Bcl-2-associated transcription factor 1, UniProt Q9NYF8)
PHRF1 (PHD and RING finger domain-containing protein 1, UniProt Q9P1Y6)
NFKBIL1 (NF-kappa-B inhibitor-like protein 1, UniProt Q9UBC1)
PUF60 (Poly(U)-binding-splicing factor PUF60, UniProt Q9UHX1)
DDX41 (Probable ATP-dependent RNA helicase DDX41, UniProt Q9UJV9)
GPATCH8 (G patch domain-containing protein 8, UniProt Q9UKJ3)
ACIN1 (Apoptotic chromatin condensation inducer in the nucleus, UniProt Q9UKV3)
SRRM2 (Serine/arginine repetitive matrix protein 2, UniProt Q9UQ35)
THRAP3 (Thyroid hormone receptor-associated protein 3, UniProt Q9Y2W1)
LUC7L2 (Putative RNA-binding protein Luc7-like 2, UniProt Q9Y383)
CCDC9 (Coiled-coil domain-containing protein 9, UniProt Q9Y3X0)
CHTOP (Chromatin target of PRMT1 protein, UniProt Q9Y3Y2)
RBM8A (RNA-binding protein 8A, UniProt Q9Y5S9)

hu.MAP: huMAP3_09943.1
Evidence: machine learning method evidence used in automatic assertion (ECO:0008004)

Complex: Predicted complex ACIN1-AKAP17A-ALYREF-ARGLU1 and others
Complex Portal accession: CPX-24616